Pathway: Glycine, serine and threonine metabolism - Plasmodium knowlesi
KEGG pathway pkn00260
Organism: Plasmodium knowlesi (Eukaryotes > Protists > Alveolates > Apicomplexans)
The steps and any description are KEGG's general ones. This genome's genes are matched to them by orthology.
Class: Metabolism > Amino acid metabolism

Serine is derived from 3-phospho-D-glycerate, an intermediate of glycolysis, and glycine is derived from serine. Threonine is an essential amino acid, which animals cannot synthesize. In bacteria and plants, threonine is derived from aspartate.

[Glycine cleavage system (module M00621, partly present)]
1. Glycine + Lipoylprotein => [Protein]-S8-aminomethyldihydrolipoyllysine + CO2. Reaction R03425. No gene is listed for this step.
2. [Protein]-S8-aminomethyldihydrolipoyllysine + Tetrahydrofolate <=> Dihydrolipoylprotein + 5,10-Methylenetetrahydrofolate + Ammonia (R04125, EC 2.1.2.10). Catalysed by glycine cleavage system T protein (aminomethyltransferase): PKNH_1105800 (7321740).
3. Dihydrolipoylprotein => Lipoylprotein. Dihydrolipoylprotein + NAD+ <=> Lipoylprotein + NADH + H+ (R03815, EC 1.8.1.4). Catalysed by dihydrolipoyl dehydrogenase: PKNH_0504500 (7319567), PKNH_1451700 (7323183).
4. From the substrate of step 2: Glycine + Tetrahydrofolate => Ammonia + 5,10-Methylenetetrahydrofolate. Glycine + Tetrahydrofolate + NAD+ <=> 5,10-Methylenetetrahydrofolate + Ammonia + CO2 + NADH + H+ (R01221, EC 1.4.1.27). Catalysed by dihydrolipoyl dehydrogenase: PKNH_0504500, PKNH_1451700; glycine cleavage system T protein (aminomethyltransferase): PKNH_1105800; glycine cleavage system H protein: PKNH_0931100 (7320799).

[Further reactions]
Glycine <=> L-Serine. 5,10-Methylenetetrahydrofolate + Glycine + H2O <=> Tetrahydrofolate + L-Serine (R00945, EC 2.1.2.1). Catalysed by glycine hydroxymethyltransferase: PKNH_1455300 (7323229).
Glycine => 5-Aminolevulinate. Succinyl-CoA + Glycine <=> 5-Aminolevulinate + CoA + CO2 (R00830, EC 2.3.1.37). Catalysed by 5-aminolevulinate synthase: PKNH_1465700 (7323646).
2-Phospho-D-glycerate <=> 3-Phospho-D-glycerate (R01518, EC 5.4.2.11). Catalysed by 2,3-bisphosphoglycerate-dependent phosphoglycerate mutase: PKNH_0917800 (7320978).

[Compounds on the reference map, across all species]
CO2; Ammonia; Pyruvate; Glycine; Glyoxylate; L-Aspartate; L-Serine; L-Tryptophan; L-Cysteine; Tetrahydrofolate; 2-Oxobutanoate; Choline; 5,10-Methylenetetrahydrofolate; Hydroxypyruvate; L-Threonine; 3-Phospho-D-glycerate; Sarcosine; D-Glycerate; L-Homoserine; Creatine; 5-Aminolevulinate; L-Aspartate 4-semialdehyde; Methylglyoxal; Betaine aldehyde; Guanidinoacetate; 2-Phospho-D-glycerate; Betaine; D-Serine; 1,3-Diaminopropane; O-Phospho-L-serine; N,N-Dimethylglycine; O-Phospho-L-homoserine; [Protein]-S8-aminomethyldihydrolipoyllysine; Aminoacetone; Lipoylprotein; L-Cystathionine; Phosphatidylserine; Dihydrolipoylprotein; 4-Phospho-L-aspartate; (R)-1-Aminopropan-2-ol; 3-Phosphonooxypyruvate; L-2,4-Diaminobutanoate; L-2-Amino-3-oxobutanoic acid; L-Allothreonine; Ectoine; N(gamma)-Acetyldiaminobutyrate; 5-Hydroxyectoine; N(alpha)-Acetyl-L-2,4-diaminobutyrate

[Related pathways]
Glycolysis / Gluconeogenesis; Citrate cycle (TCA cycle); Purine metabolism; Alanine, aspartate and glutamate metabolism; Cysteine and methionine metabolism; Arginine and proline metabolism; Glycerophospholipid metabolism; Pyruvate metabolism; Glyoxylate and dicarboxylate metabolism; Propanoate metabolism; Porphyrin metabolism
